Organism: Canis lupus familiaris
Source: Rat Genome Database Pathway Ontology annotations
Evidence codes: ISO sequence orthology

Genes annotated directly: ISO from SMPDB (32):
AQP1, AQP2, AQP3, ATP1A1, ATP1A3, ATP1A4, ATP1B1, ATP1B2, ATP1B3, ATP1B4, FXYD2, NR3C2, SCNN1A, SCNN1B, SCNN1D, SCNN1G, SLC12A1, SLC12A3, SLC12A6, SLC14A2, SLC1A1, SLC22A2, SLC22A6, SLC38A4, SLC3A1,
SLC3A2, SLC6A20, SLC7A5, SLC7A6, SLC7A7, SLC7A8, SLC7A9

Pathway: lysinuric protein intolerance pathway
A disorder resulting from an impaired transport pathway of positively charged amino acids.
Identifier: PW:0001871
Synonyms: dibasic amino aciduria II pathway; hyperdibasic aminoaciduria pathway; LPI pathway; lysinuric protein intolerance disease pathway
Parent terms: is a inborn error of amino acid metabolism pathway
